Organism: Erigeron canadensis
Source: MapMan bin assignment (PLAZA 5.0)

Genes assigned to this bin (1):
- ECA232G2421

MapMan bin: RNA processing > organelle machinery > pre-mRNA splicing > plastidial RNA splicing > group-II intron splicing > cPTH splicing factor
Identifier: 16.11.4.1.1.10
Parent bin: RNA processing > organelle machinery > pre-mRNA splicing > plastidial RNA splicing > group-II intron splicing
